Purine metabolism - Chimaeribacter arupi
KEGG pathway caru00230
Organism: Chimaeribacter arupi (Prokaryotes > Bacteria > Enterobacteria > Chimaeribacter)
The steps and any description are KEGG's general ones. This genome's genes are matched to them by orthology.
Class: Metabolism > Nucleotide metabolism

## De novo purine biosynthesis, PRPP + glutamine => IMP (module M00048, complete in this genome)
1. 5-Phospho-alpha-D-ribose 1-diphosphate + L-Glutamine => 5-Phosphoribosylamine. 5-Phosphoribosylamine + Diphosphate + L-Glutamate <=> L-Glutamine + 5-Phospho-alpha-D-ribose 1-diphosphate + H2O (R01072, EC 2.4.2.14). Catalysed by amidophosphoribosyltransferase: purF (P0E69_05915).
2. 5-Phosphoribosylamine => 5'-Phosphoribosylglycinamide. ATP + 5-Phosphoribosylamine + Glycine <=> ADP + Orthophosphate + 5'-Phosphoribosylglycinamide (R04144, EC 6.3.4.13). Catalysed by phosphoribosylamine---glycine ligase: purD (P0E69_18405).
3. 5'-Phosphoribosylglycinamide => 5'-Phosphoribosyl-N-formylglycinamide. Formate + ATP + 5'-Phosphoribosylglycinamide <=> ADP + Orthophosphate + 5'-Phosphoribosyl-N-formylglycinamide (R06974, EC 6.3.1.21). Catalysed by phosphoribosylglycinamide formyltransferase 2: purT (P0E69_11990).
4. 5'-Phosphoribosyl-N-formylglycinamide => 2-(Formamido)-N1-(5'-phosphoribosyl)acetamidine. ATP + 5'-Phosphoribosyl-N-formylglycinamide + L-Glutamine + H2O <=> ADP + Orthophosphate + 2-(Formamido)-N1-(5'-phosphoribosyl)acetamidine + L-Glutamate (R04463, EC 6.3.5.3). Catalysed by phosphoribosylformylglycinamidine synthase: purL (P0E69_04895).
5. 2-(Formamido)-N1-(5'-phosphoribosyl)acetamidine => Aminoimidazole ribotide. ATP + 2-(Formamido)-N1-(5'-phosphoribosyl)acetamidine <=> ADP + Orthophosphate + Aminoimidazole ribotide (R04208, EC 6.3.3.1). Catalysed by phosphoribosylformylglycinamidine cyclo-ligase: purM (P0E69_05235).
6. Aminoimidazole ribotide => 5-Carboxyamino-1-(5-phospho-D-ribosyl)imidazole. ATP + Aminoimidazole ribotide + HCO3- <=> ADP + Orthophosphate + 5-Carboxyamino-1-(5-phospho-D-ribosyl)imidazole (R07404, EC 6.3.4.18). Catalysed by 5-(carboxyamino)imidazole ribonucleotide synthase: purK (P0E69_14805).
7. 5-Carboxyamino-1-(5-phospho-D-ribosyl)imidazole <=> 1-(5-Phospho-D-ribosyl)-5-amino-4-imidazolecarboxylate (R07405, EC 5.4.99.18). Catalysed by 5-(carboxyamino)imidazole ribonucleotide mutase: purE (P0E69_14800).
8. 1-(5-Phospho-D-ribosyl)-5-amino-4-imidazolecarboxylate <=> 1-(5'-Phosphoribosyl)-5-amino-4-(N-succinocarboxamide)-imidazole. ATP + 1-(5-Phospho-D-ribosyl)-5-amino-4-imidazolecarboxylate + L-Aspartate <=> ADP + Orthophosphate + 1-(5'-Phosphoribosyl)-5-amino-4-(N-succinocarboxamide)-imidazole (R04591, EC 6.3.2.6). Catalysed by phosphoribosylaminoimidazole-succinocarboxamide synthase: P0E69_05290.
9. 1-(5'-Phosphoribosyl)-5-amino-4-(N-succinocarboxamide)-imidazole <=> 1-(5'-Phosphoribosyl)-5-amino-4-imidazolecarboxamide. 1-(5'-Phosphoribosyl)-5-amino-4-(N-succinocarboxamide)-imidazole <=> Fumarate + 1-(5'-Phosphoribosyl)-5-amino-4-imidazolecarboxamide (R04559, EC 4.3.2.2). Catalysed by adenylosuccinate lyase: purB (P0E69_12175).
10. 1-(5'-Phosphoribosyl)-5-amino-4-imidazolecarboxamide => 1-(5'-Phosphoribosyl)-5-formamido-4-imidazolecarboxamide. 10-Formyltetrahydrofolate + 1-(5'-Phosphoribosyl)-5-amino-4-imidazolecarboxamide <=> Tetrahydrofolate + 1-(5'-Phosphoribosyl)-5-formamido-4-imidazolecarboxamide (R04560, EC 2.1.2.3). Catalysed by phosphoribosylaminoimidazolecarboxamide formyltransferase / IMP cyclohydrolase: purH (P0E69_18400).
11. 1-(5'-Phosphoribosyl)-5-formamido-4-imidazolecarboxamide <=> IMP. IMP + H2O <=> 1-(5'-Phosphoribosyl)-5-formamido-4-imidazolecarboxamide (R01127, EC 3.5.4.10). Catalysed by phosphoribosylaminoimidazolecarboxamide formyltransferase / IMP cyclohydrolase: purH.

## Adenine ribonucleotide degradation, AMP => Urate (module M00958, complete in this genome)
1. AMP => IMP. Reaction R00181. No gene is listed for this step.
2. IMP => Inosine. IMP + H2O <=> Inosine + Orthophosphate (R01126, EC 3.1.3.5, 3.1.3.-). Catalysed by 5'/3'-nucleotidase: surE (P0E69_16200); 5'-nucleotidase / UDP-sugar diphosphatase: ushA (P0E69_14865); GMP/IMP 5'-nucleotidase: yrfG (P0E69_01115).
3. From the substrate of step 1: AMP => Adenosine. AMP + H2O <=> Adenosine + Orthophosphate (R00183, EC 3.1.3.5). Catalysed by 5'/3'-nucleotidase: surE; 5'-nucleotidase / UDP-sugar diphosphatase: ushA.
4. Adenosine => Inosine. Adenosine + H2O <=> Inosine + Ammonia (R01560, EC 3.5.4.4). Catalysed by adenosine deaminase: add (P0E69_10625); purine-nucleoside/S-methyl-5'-thioadenosine phosphorylase / adenosine deaminase: yfiH (P0E69_16035).
5. Inosine <=> Hypoxanthine. Inosine + Orthophosphate <=> Hypoxanthine + alpha-D-Ribose 1-phosphate (R01863, EC 2.4.2.1). Catalysed by purine-nucleoside phosphorylase: xapA (P0E69_07575); purine-nucleoside phosphorylase: deoD (P0E69_17190); purine-nucleoside/S-methyl-5'-thioadenosine phosphorylase / adenosine deaminase: yfiH; purine/pyrimidine-nucleoside phosphorylase: ppnP (P0E69_15360).
6. Hypoxanthine => Xanthine. Hypoxanthine + NAD+ + H2O <=> Xanthine + NADH + H+ (R01768, EC 1.17.1.4). Catalysed by xanthine dehydrogenase YagR molybdenum-binding subunit: P0E69_07440; xanthine dehydrogenase YagS FAD-binding subunit: P0E69_07435; xanthine dehydrogenase small subunit: xdhA (P0E69_10510); xanthine dehydrogenase large subunit: xdhB (P0E69_10505); xanthine dehydrogenase YagT iron-sulfur-binding subunit: P0E69_07430.
7. Xanthine => Urate. Xanthine + NAD+ + H2O <=> Urate + NADH + H+ (R02103, EC 1.17.1.4). Catalysed by xanthine dehydrogenase YagR molybdenum-binding subunit: P0E69_07440; xanthine dehydrogenase YagS FAD-binding subunit: P0E69_07435; xanthine dehydrogenase small subunit: xdhA; xanthine dehydrogenase large subunit: xdhB; xanthine dehydrogenase YagT iron-sulfur-binding subunit: P0E69_07430.

## Guanine ribonucleotide biosynthesis, IMP => GDP,GTP (module M00050, complete in this genome)
1. IMP => Xanthosine 5'-phosphate. IMP + NAD+ + H2O <=> Xanthosine 5'-phosphate + NADH + H+ (R01130, EC 1.1.1.205). Catalysed by IMP dehydrogenase: guaB (P0E69_05050).
2. Xanthosine 5'-phosphate => GMP. ATP + Xanthosine 5'-phosphate + Ammonia <=> AMP + Diphosphate + GMP (R01230, EC 6.3.5.2). Catalysed by GMP synthase (glutamine-hydrolysing): P0E69_02825, guaA (P0E69_05055). Alternatively: ATP + Xanthosine 5'-phosphate + L-Glutamine + H2O <=> AMP + Diphosphate + GMP + L-Glutamate (R01231, EC 6.3.5.2). Catalysed by GMP synthase (glutamine-hydrolysing): P0E69_02825, guaA.
3. GMP <=> GDP. ATP + GMP <=> ADP + GDP (R00332, EC 2.7.4.8). Catalysed by guanylate kinase: gmk (P0E69_19620).
4. GDP <=> GTP. ATP + GDP <=> ADP + GTP (R00330, EC 2.7.4.6). Catalysed by nucleoside-diphosphate kinase: ndk (P0E69_04975).

## Adenine ribonucleotide biosynthesis, IMP => ADP,ATP (module M00049, complete in this genome)
1. IMP => N6-(1,2-Dicarboxyethyl)-AMP. GTP + IMP + L-Aspartate <=> GDP + Orthophosphate + N6-(1,2-Dicarboxyethyl)-AMP (R01135, EC 6.3.4.4). Catalysed by adenylosuccinate synthase: P0E69_02400.
2. N6-(1,2-Dicarboxyethyl)-AMP => AMP. N6-(1,2-Dicarboxyethyl)-AMP <=> Fumarate + AMP (R01083, EC 4.3.2.2). Catalysed by adenylosuccinate lyase: purB.
3. AMP <=> ADP. ATP + AMP <=> 2 ADP (R00127, EC 2.7.4.3). Catalysed by adenylate kinase: adk (P0E69_14890).
4. ADP <=> ATP. ATP + NDP <=> ADP + Nucleoside triphosphate (R00331, EC 2.7.4.6). Catalysed by nucleoside-diphosphate kinase: ndk.

## Deoxyribonucleotide biosynthesis, ADP/GDP/CDP/UDP => dATP/dGTP/dCTP/dUTP (module M00053, complete in this genome)
1. ADP => dADP. dADP + Thioredoxin disulfide + H2O <=> Thioredoxin + ADP (R02017, EC 1.17.4.1). Catalysed by ribonucleoside-diphosphate reductase alpha chain: nrdE (P0E69_04565), nrdA (P0E69_06160); ribonucleoside-diphosphate reductase beta chain: nrdF (P0E69_04560), nrdB (P0E69_06155).
2. dADP <=> dATP. ATP + dADP <=> ADP + dATP (R01137, EC 2.7.4.6). Catalysed by nucleoside-diphosphate kinase: ndk.
3. New starting compound: GDP => dGDP. dGDP + Thioredoxin disulfide + H2O <=> GDP + Thioredoxin (R02019, EC 1.17.4.1). Catalysed by ribonucleoside-diphosphate reductase alpha chain: nrdE, nrdA; ribonucleoside-diphosphate reductase beta chain: nrdF, nrdB.
4. dGDP <=> dGTP. ATP + dGDP <=> ADP + dGTP (R01857, EC 2.7.4.6). Catalysed by nucleoside-diphosphate kinase: ndk.
5. New starting compound: CDP => dCDP. dCDP + Thioredoxin disulfide + H2O <=> Thioredoxin + CDP (R02024, EC 1.17.4.1). Catalysed by ribonucleoside-diphosphate reductase alpha chain: nrdE, nrdA; ribonucleoside-diphosphate reductase beta chain: nrdF, nrdB.
6. dCDP => dCTP. ATP + dCDP <=> ADP + dCTP (R02326, EC 2.7.4.6). Catalysed by nucleoside-diphosphate kinase: ndk.
7. New starting compound: UDP => dUDP. dUDP + Thioredoxin disulfide + H2O <=> Thioredoxin + UDP (R02018, EC 1.17.4.1). Catalysed by ribonucleoside-diphosphate reductase alpha chain: nrdE, nrdA; ribonucleoside-diphosphate reductase beta chain: nrdF, nrdB.
8. dUDP => dUTP. ATP + dUDP <=> ADP + dUTP (R02331, EC 2.7.4.6). Catalysed by nucleoside-diphosphate kinase: ndk.

## Guanine ribonucleotide degradation, GMP => Urate (module M00959, complete in this genome)
1. GMP => Guanosine. GMP + H2O <=> Guanosine + Orthophosphate (R01227, EC 3.1.3.5, 3.1.3.-). Catalysed by 5'/3'-nucleotidase: surE; 5'-nucleotidase / UDP-sugar diphosphatase: ushA; GMP/IMP 5'-nucleotidase: yrfG.
2. Guanosine <=> Guanine. Guanosine + Orthophosphate <=> Guanine + alpha-D-Ribose 1-phosphate (R02147, EC 2.4.2.1). Catalysed by purine-nucleoside phosphorylase: xapA; purine-nucleoside phosphorylase: deoD; purine-nucleoside/S-methyl-5'-thioadenosine phosphorylase / adenosine deaminase: yfiH; purine/pyrimidine-nucleoside phosphorylase: ppnP.
3. Guanine => Xanthine. Guanine + H2O <=> Xanthine + Ammonia (R01676, EC 3.5.4.3). Catalysed by guanine deaminase: guaD (P0E69_10520).
4. Xanthine => Urate. Reaction R02103 (P0E69_07440, P0E69_07435, xdhA, xdhB, P0E69_07430), as in step 7 of module M00958.

## Purine degradation, xanthine => urea (module M00546, partly present)
1. Xanthine => Urate. Reaction R02103 (P0E69_07440, P0E69_07435, xdhA, xdhB, P0E69_07430), as in step 7 of module M00958.
2. Urate => 5-Hydroxyisourate. Urate + Oxygen + H2O <=> 5-Hydroxyisourate + Hydrogen peroxide (R02106, EC 1.7.3.3). Catalysed by urate oxidase: pucL (P0E69_15805). Alternatively: Urate + NADH + H+ + Oxygen <=> 5-Hydroxyisourate + NAD+ + H2O (R09514, EC 1.14.13.113). Catalysed by FAD-dependent urate hydroxylase: P0E69_22140.
3. 5-Hydroxyisourate => 5-Hydroxy-2-oxo-4-ureido-2,5-dihydro-1H-imidazole-5-carboxylate. 5-Hydroxyisourate + H2O <=> 5-Hydroxy-2-oxo-4-ureido-2,5-dihydro-1H-imidazole-5-carboxylate (R06601, EC 3.5.2.17). Catalysed by 5-hydroxyisourate hydrolase: uraH (P0E69_15815), hiuH (P0E69_15950).
4. 5-Hydroxy-2-oxo-4-ureido-2,5-dihydro-1H-imidazole-5-carboxylate => (S)-Allantoin. 5-Hydroxy-2-oxo-4-ureido-2,5-dihydro-1H-imidazole-5-carboxylate <=> (S)-Allantoin + CO2 (R06604, EC 4.1.1.97). Catalysed by 2-oxo-4-hydroxy-4-carboxy-5-ureidoimidazoline decarboxylase: uraD (P0E69_15820).
5. (S)-Allantoin <=> Allantoate. (S)-Allantoin + H2O <=> Allantoate (R02425, EC 3.5.2.5). Catalysed by allantoinase: puuE (P0E69_04555).
6. Allantoate <=> Urea. Reaction R02422. No gene is listed for this step.

## Further reactions
* D-Ribose 5-phosphate => 5-Phospho-alpha-D-ribose 1-diphosphate. ATP + D-Ribose 5-phosphate <=> AMP + 5-Phospho-alpha-D-ribose 1-diphosphate (R01049, EC 2.7.6.1). Catalysed by ribose-phosphate pyrophosphokinase: prs (P0E69_08965).
* 1-(5'-Phosphoribosyl)-5-amino-4-imidazolecarboxamide <=> 5-Amino-4-imidazolecarboxyamide. 1-(5'-Phosphoribosyl)-5-amino-4-imidazolecarboxamide + Diphosphate <=> 5-Amino-4-imidazolecarboxyamide + 5-Phospho-alpha-D-ribose 1-diphosphate (R04378, EC 2.4.2.7). Catalysed by adenine phosphoribosyltransferase: apt (P0E69_14915).
* AMP => Adenine. AMP + H2O <=> Adenine + D-Ribose 5-phosphate (R00182, EC 3.2.2.4). Catalysed by pyrimidine/purine-5'-nucleotide nucleosidase: ppnN (P0E69_04220).
* Hypoxanthine => IMP. IMP + Diphosphate <=> Hypoxanthine + 5-Phospho-alpha-D-ribose 1-diphosphate (R01132, EC 2.4.2.8). Catalysed by hypoxanthine phosphoribosyltransferase: hpt (P0E69_16465).
* Adenine <=> Deoxyadenosine. Deoxyadenosine + Orthophosphate <=> Adenine + 2-Deoxy-D-ribose 1-phosphate (R02557, EC 2.4.2.1). Catalysed by purine-nucleoside phosphorylase: xapA; purine-nucleoside phosphorylase: deoD.
* dAMP <=> dADP. ATP + dAMP <=> ADP + dADP (R01547, EC 2.7.4.3). Catalysed by adenylate kinase: adk.
* dAMP <=> Deoxyadenosine. dAMP + H2O <=> Deoxyadenosine + Orthophosphate (R02088, EC 3.1.3.5, 3.1.3.89). Catalysed by 5'/3'-nucleotidase: surE; 5'-deoxynucleotidase: yfbR (P0E69_06000); 5'-nucleotidase / UDP-sugar diphosphatase: ushA.
* Deoxyadenosine => Deoxyinosine. Deoxyadenosine + H2O <=> Deoxyinosine + Ammonia (R02556, EC 3.5.4.4). Catalysed by adenosine deaminase: add.
* Deoxyinosine <=> Hypoxanthine. Deoxyinosine + Orthophosphate <=> Hypoxanthine + 2-Deoxy-D-ribose 1-phosphate (R02748, EC 2.4.2.1). Catalysed by purine-nucleoside phosphorylase: xapA; purine-nucleoside phosphorylase: deoD.
* AMP <=> Adenine. AMP + Diphosphate <=> Adenine + 5-Phospho-alpha-D-ribose 1-diphosphate (R00190, EC 2.4.2.7). Catalysed by adenine phosphoribosyltransferase: apt.
* Inosine <=> IMP. ATP + Inosine <=> ADP + IMP (R01131, EC 2.7.1.73). Catalysed by inosine kinase: P0E69_14880.
* Adenosine <=> Adenine. Adenosine + Orthophosphate <=> Adenine + alpha-D-Ribose 1-phosphate (R01561, EC 2.4.2.1). Catalysed by purine-nucleoside phosphorylase: xapA; purine-nucleoside phosphorylase: deoD; purine-nucleoside/S-methyl-5'-thioadenosine phosphorylase / adenosine deaminase: yfiH; purine/pyrimidine-nucleoside phosphorylase: ppnP.
* Xanthine => Xanthosine 5'-phosphate. Xanthosine 5'-phosphate + Diphosphate <=> Xanthine + 5-Phospho-alpha-D-ribose 1-diphosphate (R02142, EC 2.4.2.22, 2.4.2.8). Catalysed by hypoxanthine phosphoribosyltransferase: hpt; xanthine phosphoribosyltransferase: gpt (P0E69_15700).
* Xanthosine 5'-phosphate => Xanthosine. Xanthosine 5'-phosphate + H2O <=> Xanthosine + Orthophosphate (R02719, EC 3.1.3.5). Catalysed by 5'/3'-nucleotidase: surE; 5'-nucleotidase / UDP-sugar diphosphatase: ushA.
* Xanthosine <=> Xanthine. Xanthosine + Orthophosphate <=> Xanthine + alpha-D-Ribose 1-phosphate (R02297, EC 2.4.2.1). Catalysed by purine-nucleoside phosphorylase: xapA; purine-nucleoside phosphorylase: deoD; purine/pyrimidine-nucleoside phosphorylase: ppnP.
* (S)-Allantoin <=> (R)(-)-Allantoin (R03925, EC 5.1.99.3). Catalysed by allantoin racemase: hpxA (P0E69_04550).
* Allantoate => (S)-Ureidoglycine. Allantoate + H2O <=> (S)-Ureidoglycine + Ammonia + CO2 (R02423, EC 3.5.3.9). Catalysed by allantoate deiminase: hpxK (P0E69_15825).
* Oxalureate => Oxamate + Carbamoyl phosphate. Carbamoyl phosphate + Oxamate <=> Orthophosphate + Oxalureate (R02937, EC 2.1.3.5). Catalysed by oxamate carbamoyltransferase: P0E69_15870.
* Carbamoyl phosphate => HCO3- + Ammonia. ATP + Ammonia + HCO3- <=> ADP + Carbamoyl phosphate + H2O (R00150, EC 2.7.2.2). Catalysed by carbamate kinase: arcC (P0E69_16895).
* Oxamate => Oxalate + Ammonia. Oxamate + H2O <=> Oxalate + Ammonia (R11617, EC 3.5.1.126). Catalysed by oxamate amidohydrolase: P0E69_15860.
* (S)-Ureidoglycine => Glycine + Oxalureate. (S)-Ureidoglycine + Glyoxylate <=> Glycine + Oxalureate (R10908, EC 2.6.1.112). Catalysed by (S)-ureidoglycine---glyoxylate transaminase: P0E69_15830.
* P1,P4-Bis(5'-adenosyl)tetraphosphate => ADP. P1,P4-Bis(5'-adenosyl)tetraphosphate + H2O <=> 2 ADP (R00125, EC 3.6.1.41). Catalysed by bis(5'-nucleosyl)-tetraphosphatase (symmetrical): apaH (P0E69_16800).
* ATP => AMP. ATP + H2O <=> AMP + Diphosphate (R00087, EC 3.6.1.9). Catalysed by nucleoside triphosphate diphosphatase: mazG (P0E69_16290).
* ATP => 3',5'-Cyclic AMP. ATP <=> 3',5'-Cyclic AMP + Diphosphate (R00089, EC 4.6.1.1). Catalysed by adenylate cyclase, class 1: P0E69_18955.
* 3',5'-Cyclic AMP => AMP. 3',5'-Cyclic AMP + H2O <=> AMP (R00191, EC 3.1.4.17, 3.1.4.53). Catalysed by 3',5'-cyclic-nucleotide phosphodiesterase: P0E69_14245; 3',5'-cyclic-AMP phosphodiesterase: cpdA (P0E69_03355).
* GMP => IMP. IMP + Ammonia + NADP+ <=> GMP + NADPH + H+ (R01134, EC 1.7.1.7). Catalysed by GMP reductase: P0E69_16555.
* GMP <=> Guanosine. ATP + Guanosine <=> ADP + GMP (R01228, EC 2.7.1.73). Catalysed by inosine kinase: P0E69_14880.
* Guanine => GMP. GMP + Diphosphate <=> Guanine + 5-Phospho-alpha-D-ribose 1-diphosphate (R01229, EC 2.4.2.22, 2.4.2.8). Catalysed by hypoxanthine phosphoribosyltransferase: hpt; xanthine phosphoribosyltransferase: gpt.
* dGTP => dGMP. dGTP + H2O <=> dGMP + Diphosphate (R01855, EC 3.6.1.-). Catalysed by XTP/dITP diphosphohydrolase: rdgB (P0E69_03620).
* dGMP <=> Deoxyguanosine. dGMP + H2O <=> Deoxyguanosine + Orthophosphate (R01968, EC 3.1.3.5, 3.1.3.89). Catalysed by 5'/3'-nucleotidase: surE; 5'-deoxynucleotidase: yfbR; 5'-nucleotidase / UDP-sugar diphosphatase: ushA.
* dGMP <=> dGDP. ATP + dGMP <=> ADP + dGDP (R02090, EC 2.7.4.8). Catalysed by guanylate kinase: gmk.
* N6-Succino-2-amino-2'-deoxyadenylate => dZMP. N6-Succino-2-amino-2'-deoxyadenylate <=> dZMP + Fumarate (R12851, EC 4.3.2.2). Catalysed by adenylosuccinate lyase: purB.
* dZMP => dZDP. dZMP + ATP <=> dZDP + ADP (R12852, EC 2.7.4.8). Catalysed by guanylate kinase: gmk.
* dZDP => dZTP. dZDP + ATP <=> dZTP + ADP (R12853, EC 2.7.4.6). Catalysed by nucleoside-diphosphate kinase: ndk.
* Deoxyguanosine <=> Guanine. Deoxyguanosine + Orthophosphate <=> Guanine + 2-Deoxy-D-ribose 1-phosphate (R01969, EC 2.4.2.1). Catalysed by purine-nucleoside phosphorylase: xapA; purine-nucleoside phosphorylase: deoD.
* dGTP => Deoxyguanosine. dGTP + H2O <=> Deoxyguanosine + Triphosphate (R01856, EC 3.1.5.1). Catalysed by dGTPase: dgt (P0E69_16315).
* GTP => GMP. GTP + H2O <=> GMP + Diphosphate (R00426, EC 3.6.1.9). Catalysed by nucleoside triphosphate diphosphatase: mazG.
* GTP => Guanosine 3'-diphosphate 5'-triphosphate. ATP + GTP <=> AMP + Guanosine 3'-diphosphate 5'-triphosphate (R00429, EC 2.7.6.5). Catalysed by GTP pyrophosphokinase: relA (P0E69_16295); GTP diphosphokinase / guanosine-3',5'-bis(diphosphate) 3'-diphosphatase: spoT (P0E69_19630).
* Guanosine 3'-diphosphate 5'-triphosphate <=> Guanosine 3',5'-bis(diphosphate). Guanosine 3'-diphosphate 5'-triphosphate + H2O <=> Guanosine 3',5'-bis(diphosphate) + Orthophosphate (R03409, EC 3.6.1.11, 3.6.1.40). Catalysed by exopolyphosphatase / guanosine-5'-triphosphate,3'-diphosphate pyrophosphatase: ppx (P0E69_05205), gppA (P0E69_19085).
* Guanosine 3',5'-bis(diphosphate) <=> GDP. Guanosine 3',5'-bis(diphosphate) + H2O <=> GDP + Diphosphate (R00336, EC 3.1.7.2). Catalysed by GTP diphosphokinase / guanosine-3',5'-bis(diphosphate) 3'-diphosphatase: spoT.
* GTP => 3',5'-Cyclic GMP. GTP <=> 3',5'-Cyclic GMP + Diphosphate (R00434, EC 4.6.1.1). Catalysed by adenylate cyclase, class 1: P0E69_18955.
* 3',5'-Cyclic GMP => GMP. 3',5'-Cyclic GMP + H2O <=> GMP (R01234, EC 3.1.4.17). Catalysed by 3',5'-cyclic-nucleotide phosphodiesterase: P0E69_14245.
* ITP => IDP. ITP + H2O <=> IDP + Orthophosphate (R00719, EC 3.6.1.73). Catalysed by inosine/xanthosine triphosphatase: yjjX (P0E69_17135).
* IDP <=> ITP. ATP + IDP <=> ADP + ITP (R00722, EC 2.7.4.6). Catalysed by nucleoside-diphosphate kinase: ndk.
* ITP => IMP. ITP + H2O <=> IMP + Diphosphate (R00720, EC 3.6.1.66). Catalysed by XTP/dITP diphosphohydrolase: rdgB; nucleoside triphosphate diphosphatase: mazG.
* ADP-ribose => D-Ribose 5-phosphate. ADP-ribose + H2O <=> AMP + D-Ribose 5-phosphate (R01054, EC 3.6.1.13, 3.6.1.-). Catalysed by ADP-ribose diphosphatase: nudF (P0E69_03345); ADP compounds hydrolase: nudE (P0E69_01125).
* alpha-D-Ribose 1-phosphate <=> D-Ribose 5-phosphate (R01057, EC 5.4.2.2, 5.4.2.7). Catalysed by phosphoglucomutase: pgm (P0E69_14335); phosphopentomutase: deoB (P0E69_17195).
* XTP => Xanthosine 5'-phosphate. XTP + H2O <=> Xanthosine 5'-phosphate + Diphosphate (R02720, EC 3.6.1.66). Catalysed by XTP/dITP diphosphohydrolase: rdgB.
* dIDP <=> dITP. ATP + dIDP <=> ADP + dITP (R03530, EC 2.7.4.6). Catalysed by nucleoside-diphosphate kinase: ndk.
* dITP => 2'-Deoxyinosine 5'-phosphate. dITP + H2O <=> 2'-Deoxyinosine 5'-phosphate + Diphosphate (R03531, EC 3.6.1.66). Catalysed by XTP/dITP diphosphohydrolase: rdgB.
* 2',3'-Cyclic AMP => 3'-AMP. 2',3'-Cyclic AMP + H2O <=> 3'-AMP (R03537, EC 3.1.4.16). Catalysed by 2',3'-cyclic-nucleotide 2'-phosphodiesterase / 3'-nucleotidase: P0E69_02475.
* 3'-AMP => Adenosine. 3'-AMP + H2O <=> Adenosine + Orthophosphate (R01562, EC 3.1.3.6). Catalysed by 2',3'-cyclic-nucleotide 2'-phosphodiesterase / 3'-nucleotidase: P0E69_02475; 5'/3'-nucleotidase: surE.
* 2',3'-Cyclic GMP => Guanosine 3'-phosphate. 2',3'-Cyclic GMP + H2O <=> Guanosine 3'-phosphate (R05135, EC 3.1.4.16). Catalysed by 2',3'-cyclic-nucleotide 2'-phosphodiesterase / 3'-nucleotidase: P0E69_02475.
* Guanosine 3'-phosphate => Guanosine. Guanosine 3'-phosphate + H2O <=> Guanosine + Orthophosphate (R02148, EC 3.1.3.6). Catalysed by 2',3'-cyclic-nucleotide 2'-phosphodiesterase / 3'-nucleotidase: P0E69_02475; 5'/3'-nucleotidase: surE.
* Sulfate => Adenylyl sulfate. ATP + Sulfate <=> Diphosphate + Adenylyl sulfate (R00529, EC 2.7.7.4). Catalysed by sulfate adenylyltransferase subunit 1: cysN (P0E69_16235); sulfate adenylyltransferase subunit 2: cysD (P0E69_16240).
* Adenylyl sulfate => 3'-Phosphoadenylyl sulfate. ATP + Adenylyl sulfate <=> ADP + 3'-Phosphoadenylyl sulfate (R00509, EC 2.7.1.25). Catalysed by adenylylsulfate kinase: cysC (P0E69_16230).

## Modules complete in this genome
* De novo purine biosynthesis, PRPP + glutamine => IMP (M00048)
* Adenine ribonucleotide biosynthesis, IMP => ADP,ATP (M00049)
* Guanine ribonucleotide biosynthesis, IMP => GDP,GTP (M00050)
* Deoxyribonucleotide biosynthesis, ADP/GDP/CDP/UDP => dATP/dGTP/dCTP/dUTP (M00053)
* PRPP biosynthesis, ribose-5P => PRPP (M00005)
* Guanine ribonucleotide degradation, GMP => Urate (M00959)
* Adenine ribonucleotide degradation, AMP => Urate (M00958)
